# Amino acid metabolism > degradation > branched-chain amino acid > leucine > methylcrotonoyl-CoA carboxylase heterodimer

Organism: Triticum aestivum
Source: MapMan bin assignment (PLAZA 5.0)

Amino acid metabolism > degradation > branched-chain amino acid > leucine > methylcrotonoyl-CoA carboxylase heterodimer > subunit alpha (3):
LOC123102270, LOC123119456, LOC123110466

Amino acid metabolism > degradation > branched-chain amino acid > leucine > methylcrotonoyl-CoA carboxylase heterodimer > subunit beta (3):
LOC123088070, LOC123148371, LOC123164970

Identifier: 4.2.7.5.1
Parent bin: Amino acid metabolism > degradation > branched-chain amino acid > leucine
Child terms with annotated genes: Amino acid metabolism > degradation > branched-chain amino acid > leucine > methylcrotonoyl-CoA carboxylase heterodimer > subunit alpha (3); Amino acid metabolism > degradation > branched-chain amino acid > leucine > methylcrotonoyl-CoA carboxylase heterodimer > subunit beta (3)
